A KEGG organism pathway
Organism: Pampinifervens diazotrophicum (Prokaryotes > Bacteria > Aquificota > Pampinifervens)
Projected from a reference pathway through KEGG orthologs, so not all of it need apply to this organism.
Only part of this genome's gene assignments is listed here.

[Genes]
recJ (IAE16_07780): single-stranded-DNA-specific exonuclease [K07462; EC 3.1.-.-]
nth (IAE16_02520): endonuclease III [K10773; EC 3.2.2.-, 4.2.99.18]

The pathway described above: Base excision repair - Pampinifervens diazotrophicum
KEGG pathway pdiz03410
Class: Genetic Information Processing > Replication and repair
